N(7)-methylguanine-tRNA biosynthesis in Pseudomonas paraeruginosa

Class: tRNA modification. Proteins placed by automatic annotation (unreviewed entries).

Member: tRNA (guanine(46)-N(7))-methyltransferase (EC 2.1.1.33). Genes: trmB (CSB93_1673, A0A2R3INI0)
  guanosine(46) in tRNA + S-adenosyl-L-methionine = N(7)-methylguanosine(46) in tRNA + S-adenosyl-L-homocysteine [RHEA:42708]
